Organism: Aspergillus phoenicis ATCC 13157. Proteins placed by automatic annotation (unreviewed entries).

Other members. Genes: M752DRAFT_309107 (A0A370P669), M752DRAFT_337706 (A0A370PCK7), M752DRAFT_302096 (A0A370PHE7), M752DRAFT_294488 (A0A370PHI1), M752DRAFT_231905 (A0A370PNG1), M752DRAFT_143238 (A0A370PR90), M752DRAFT_324245 (A0A370PWR3), M752DRAFT_316731 (A0A370Q176)

Pathway: L-arabinan degradation (glycan metabolism) in Aspergillus phoenicis ATCC 13157.
